Isopentenyl diphosphate biosynthesis via mevalonate pathway in Trypanosoma theileri

Class: Isoprenoid biosynthesis. Proteins placed by automatic annotation (unreviewed entries).

Sub-pathway: isopentenyl diphosphate from (R)-mevalonate
Step 1 of 3: mevalonate kinase (EC 2.7.1.36). Genes: TM35_000411540 (A0A1X0NJ39)
  (R)-mevalonate + ATP = (R)-5-phosphomevalonate + ADP + H(+) [RHEA:17065]

Not placed at a step:
Other members. Genes: TM35_000182670 (A0A1X0NVR4)
